# Protein homeostasis > ubiquitin-proteasome system > ubiquitin-fold protein conjugation > Cullin-based ubiquitylation complexes > SKP1-CUL1-FBX (SCF) E3 ubiquitin ligase complexes > F-BOX substrate adaptor activities > substrate adaptor (EDL)

Organism: Allium sativum
Source: MapMan bin assignment (PLAZA 5.0)

Genes assigned to this bin (4):
Asa1G04347, Asa2G02600, Asa4G00453, Asa6G00865

Identifier: 19.2.2.8.1.4.2
Parent bin: Protein homeostasis > ubiquitin-proteasome system > ubiquitin-fold protein conjugation > Cullin-based ubiquitylation complexes > SKP1-CUL1-FBX (SCF) E3 ubiquitin ligase complexes > F-BOX substrate adaptor activities
